Sulfur Metabolism (Propanesulfonate) (SMP0422849, PW436236)

Organism: Prevotella disiens FB035-09AN
Category: Metabolite Pathway / Metabolic
Propagated by homology from SMP0000941

Summary:
The sulfur metabolism pathway starts in three possible ways. The first is the uptake of sulfate through an active transport reaction via a sulfate transport system containing an ATP-binding protein which hydrolyses ATP. Sulfate is converted by the sulfate adenylyltransferase enzymatic complex to adenosine phosphosulfate through the addition of adenine from a molecule of ATP, along with one phosphate group. Adenosine phosphosulfate is further converted to phoaphoadenosine phosphosulfate through an ATP hydrolysis and dehydrogenation reaction by the adenylyl-sulfate kinase. Phoaphoadenosine phosphosulfate is finally dehydrogenated and converted to sulfite by phosphoadenosine phosphosulfate reductase. This reaction requires magnesium, and adenosine 3',5'-diphosphate is the bi-product. A thioredoxin is also oxidized. Sulfite can also be produced from the dehydrogenation of cyanide along with the conversion of thiosulfate to thiocyanate by the thiosulfate sulfurtransferase enzymatic complex. Sulfite next undergoes a series of reactions that lead to the production of pyruvic acid, which is a precursor for pathways such as gluconeogenesis. The first reaction in this series is the conversion of sulfite to hydrogen sulfide through hygrogenation and the deoxygenation of sulfite to form a water molecule. The reaction is catalyzed by the sulfite reductase [NADPH] flavoprotein alpha and beta components. Siroheme, 4Fe-4S, flavin mononucleotide, and FAD function as cofactors or prosthetic groups. Hydrogen sulfide next undergoes dehydrogenation in a reversible reaction to form L-Cysteine and acetic acid, via the cysteine synthase complex and the coenzyme pyridoxal 5'-phosphate. L-Cysteine is dehydrogenated and converted to 2-aminoacrylic acid (a bronsted acid) and hydrogen sulfide(which may be reused) by a larger enzymatic complex composed of cysteine synthase A/B, protein malY, cystathionine-β-lyase, and tryptophanase, along with the coenzyme pyridoxal 5'-phosphate. 2-aminoacrylic acid isomerizes to 2-iminopropanoate, which along with a water molecule and a hydrogen ion is lastly converted to pyruvic acid and ammonium in a spontaneous fashion. The second possible initial starting point for sulfur metabolism is the import of taurine(an alternate sulfur source) into the cytoplasm via the taurine ABC transporter complex. Taurine, oxoglutaric acid, and oxygen are converted to sulfite by the alpha-ketoglutarate-dependent taurine dioxygenase. Carbon dioxide, succinic acid, and aminoacetaldehyde are bi-products of this reaction. Sulfite next enters pyruvic acid synthesis as already described. The third variant of sulfur metabolism starts with the import of an alkyl sulfate, in this case 1-butanesulfonate, into the cytoplasm via an aliphatic sulfonate ABC transporter complex which hydrolyses ATP. 1-butanesulfonate is dehydrogenated and along with oxygen is converted to sulfite and betaine aldehyde by the FMNH2-dependent alkanesulfonate monooxygenase enzyme. Water and flavin mononucleotide(which is used in a subsequent reaction as a prosthetic group) are also produced. Sulfite is next converted to pyruvic acid by the process already described.

Compounds and other labels in the diagram:
2-Aminoacrylic acid; 2-iminopropanoate; 3-(N-morpholino)propanesulfonate; ABC Transporter; Acetic acid; Adenosine 3',5'-diphosphate; Adenosine phosphosulfate; Aminoacetaldehyde; Ammonium; Cyanide; Flavin Mononucleotide; FMNH2; Glycine; Hydrogen sulfide; Isoleucine--tRNA ligase; L-Cysteine; Magnesium; NADP; NADPH; O-Acetylserine; oxidized thioredoxin ; Oxoglutaric acid; Phosphoadenosine phosphosulfate; Protein; Pyridoxal 5'-phosphate; Pyruvic acid; reduced thioredoxin; Succinic acid; Sulfate; Sulfite; Taurine; Tetrahydrofolate; Thiocyanate; Thiosulfate; Betaine aldehyde

Reactions among these elements:
1. 2-Aminoacrylic acid => 2-iminopropanoate
2. 2-iminopropanoate + Water + Hydrogen Ion => Ammonium + Pyruvic acid
3. Phosphate + Adenosine 3',5'-diphosphate => Adenosine triphosphate; catalyst: ATP synthase